Isopentenyl diphosphate biosynthesis via mevalonate pathway in Rhizophagus irregularis

Class: Isoprenoid biosynthesis. Proteins placed by automatic annotation (unreviewed entries).

Sub-pathway: isopentenyl diphosphate from (R)-mevalonate
Step 1 of 3: mevalonate kinase (EC 2.7.1.36). Genes: RhiirA4_536888 (A0A2I1FUA7)
  (R)-mevalonate + ATP = (R)-5-phosphomevalonate + ADP + H(+) [RHEA:17065]
Step 2 of 3: phosphomevalonate kinase (EC 2.7.4.2). Genes: RhiirA4_497606 (A0A2I1G302)
  (R)-5-phosphomevalonate + ATP = (R)-5-diphosphomevalonate + ADP [RHEA:16341]

Not placed at a step:
Other members. Genes: RhiirA4_390726 (A0A2N0QD53)
